UMP biosynthesis via de novo pathway in Hymenobacter actinosclerus

Class: Pyrimidine metabolism. Proteins placed by automatic annotation (unreviewed entries).

Sub-pathway: (S)-dihydroorotate from bicarbonate
Step 1 of 3: carbamoyl-phosphate synthase (glutamine-hydrolyzing) (EC 6.3.5.5); glutaminase (EC 3.5.1.2). Genes: carA (SAMN04487998_1629, A0A1I0DZE8)
  hydrogencarbonate + L-glutamine + 2 ATP + H2O = carbamoyl phosphate + L-glutamate + 2 ADP + phosphate + 2 H(+) [RHEA:18633]
  L-glutamine + H2O = L-glutamate + NH4(+) [RHEA:15889]
Step 2 of 3: aspartate carbamoyltransferase (EC 2.1.3.2). Genes: pyrB (SAMN04487998_1625, A0A1I0DZG9)
  carbamoyl phosphate + L-aspartate = N-carbamoyl-L-aspartate + phosphate + H(+) [RHEA:20013]
Step 3 of 3: dihydroorotase (EC 3.5.2.3). Genes: pyrC (SAMN04487998_1626, A0A1I0DYR8)
  (S)-dihydroorotate + H2O = N-carbamoyl-L-aspartate + H(+) [RHEA:24296]

Sub-pathway: orotate from (S)-dihydroorotate (quinone route)
Step 1 of 1: dihydroorotate dehydrogenase (quinone) (EC 1.3.5.2). Genes: pyrD (SAMN04487998_1624, A0A1I0DYJ2), pyrD (SAMN04487998_3721, A0A1I0J932)
  (S)-dihydroorotate + a quinone = orotate + a quinol [RHEA:30187]

Sub-pathway: UMP from orotate
Step 1 of 2: orotate phosphoribosyltransferase (EC 2.4.2.10). Genes: pyrE (SAMN04487998_0305, A0A1H9ZF26)
  orotidine 5'-phosphate + diphosphate = orotate + 5-phospho-alpha-D-ribose 1-diphosphate [RHEA:10380]
Step 2 of 2: orotidine-5'-phosphate decarboxylase (EC 4.1.1.23). Genes: SAMN04487998_0304 (A0A1H9ZEZ5)
  orotidine 5'-phosphate + H(+) = UMP + CO2 [RHEA:11596]

Not placed at a step:
Other members. Genes: SAMN04487998_0303 (A0A1H9ZEW5)
